Amino sugar and nucleotide sugar metabolism in Eubacterium callanderi
Subsystem of KBase model GCF_000152245.2, a genome-scale metabolic model of Eubacterium callanderi. It holds 16 reactions and 24 genes.
The model file names no subsystems; reactions are grouped by the subsystem or pathway that their identifiers have in BiGG, VMH, KEGG or MetaCyc, so a group may be only a fragment of its pathway.

reaction | equation | compartment | EC | gene rule | PMID
rxn01750_c0: CDPglucose 4,6-hydro-lyase | CDP-glucose -> H2O + CDP-4-dehydro-6-deoxy-D-glucose | cytosol | 4.2.1.45 | rfbG | -
rxn01484_c0: N-Acetyl-D-glucosamine-6-phosphate amidohydrolase | H2O + N-Acetyl-D-glucosamine 6-phosphate <-> Acetate + D-Glucosamine phosphate | cytosol | 3.5.1.25 | nagA | -
rxn00552_c0: D-glucosamine-6-phosphate aminohydrolase (ketol isomerizing) | H2O + D-Glucosamine phosphate -> NH3 + D-fructose-6-phosphate | cytosol | 3.5.99.6 | nagB | -
rxn01485_c0: D-Glucosamine 1-phosphate 1,6-phosphomutase | D-Glucosamine1-phosphate <-> D-Glucosamine phosphate | cytosol | 5.4.2.10 | ELI_RS18435 and glmM | -
rxn01506_c0: N-Acetyl-D-glucosamine 6-phosphate 2-epimerase | N-Acetyl-D-glucosamine 6-phosphate <-> N-Acetylmannosamine 6-phosphate | cytosol | 5.1.3.9 | ELI_RS20130 | -
rxn01951_c0: ATP:N-acyl-D-mannosamine 6-phosphotransferase | ATP + N-Acetyl-D-mannosamine <-> ADP + H+ + N-Acetylmannosamine 6-phosphate | cytosol | 2.7.1.60 | ELI_RS20110 | -
rxn02285_c0: UDP-N-acetylmuramate:NADP+ oxidoreductase | NADP + UDP-MurNAc <-> NADPH + H+ + UDP-N-acetylglucosamine enolpyruvate | cytosol | 1.1.1.158, 1.3.1.98 | murB | -
rxn00461_c0: Phosphoenolpyruvate:UDP-N-acetyl-D-glucosamine 1-carboxyvinyl-transferase | UDP-N-acetylglucosamine + Phosphoenolpyruvate <-> Phosphate + UDP-N-acetylglucosamine enolpyruvate | cytosol | 2.5.1.7 | ELI_RS00645 | -
rxn00016_c0: chitobiose N-acetylglucosaminohydrolase | H2O + Chitobiose -> 2 N-Acetyl-D-glucosamine | cytosol | 3.2.1.52 | ELI_RS17735 | -
rxn03638_c0: Acetyl-CoA:D-glucosamine-1-phosphate N-acetyltransferase | Acetyl-CoA + D-Glucosamine1-phosphate -> CoA + H+ + N-Acetyl-D-glucosamine1-phosphate | cytosol | 2.3.1.157 | glmU | -
rxn00293_c0: UTP:N-acetyl-alpha-D-glucosamine-1-phosphate uridylyltransferase | UTP + N-Acetyl-D-glucosamine1-phosphate <-> PPi + UDP-N-acetylglucosamine | cytosol | 2.7.7.23 | glmU | -
rxn00292_c0: UDP-N-acetyl-D-glucosamine 2-epimerase | H2O + UDP-N-acetylglucosamine <-> UDP + N-Acetyl-D-mannosamine | cytosol | 3.2.1.183, 5.1.3.14 | wecB and wecB | -
rxn01322_c0: N-Acetylneuraminate pyruvate-lyase (N-acetyl-D-mannosamine-forming) | Neu5Ac <-> Pyruvate + N-Acetyl-D-mannosamine | cytosol | 2.7.1.59, 4.1.3.3, 4.2.1.66 | ELI_RS20125 | -
rxn01316_c0: phosphoenolpyruvate:N-acetyl-D-mannosamine C-(1-carboxyvinyl)transferase (phosphate-hydrolysing, 2-carboxy-2-oxoethyl-forming) | H2O + Phosphoenolpyruvate + N-Acetyl-D-mannosamine -> Phosphate + Neu5Ac | cytosol | 2.5.1.56, 4.1.3.19 | ELI_RS11785 | -
rxn00295_c0: UDP-N-acetyl-D-glucosamine 4-epimerase | UDP-N-acetylglucosamine <-> UDP-N-acetyl-D-galactosamine | cytosol | 5.1.3.2, 5.1.3.7 | ELI_RS10540 and ELI_RS10465 and ELI_RS11825 and ELI_RS10535 and ELI_RS11265 and ELI_RS10515 and ELI_RS17240 and galE and ELI_RS08590 and ELI_RS20230 | -
rxn00297_c0: UDP-N-acetyl-D-glucosamine 2-epimerase | UDP-N-acetylglucosamine <-> UDP-N-acetyl-D-mannosamine | cytosol | 5.1.3.14 | wecB and wecB | -

Genes: rfbG, ELI_RS20125, wecB, ELI_RS10540, ELI_RS10465, ELI_RS11825, ELI_RS10535, ELI_RS11265, ELI_RS10515, ELI_RS17240, galE, ELI_RS08590, ELI_RS20230, nagA, ELI_RS11785, ELI_RS20110, nagB, ELI_RS20130, murB, ELI_RS00645, ELI_RS17735, glmU, ELI_RS18435, glmM